# Carbon fixation pathways in prokaryotes - Francisella adeliensis
KEGG pathway fad00720
Organism: Francisella adeliensis (Prokaryotes > Bacteria > other Gammaproteobacteria > Francisella)
Projected from a reference pathway through KEGG orthologs, so not all of it need apply to this organism.
Class: Metabolism > Energy metabolism

Phosphate acetyltransferase-acetate kinase pathway, acetyl-CoA => acetate (module M00579, complete in this genome)
1) Acetyl-CoA <=> Acetyl phosphate. Acetyl-CoA + Orthophosphate <=> CoA + Acetyl phosphate (R00230, EC 2.3.1.8). Catalysed by phosphate acetyltransferase: CDH04_09090.
2) Acetyl phosphate <=> Acetate. ATP + Acetate <=> ADP + Acetyl phosphate (R00315, EC 2.7.2.1). Catalysed by acetate kinase: CDH04_09095.

Reductive citrate cycle (Arnon-Buchanan cycle) (module M00173, partly present)
1) Acetyl-CoA => Pyruvate. Reaction R01196 or R10866. No gene is listed for this step.
2) Pyruvate => Phosphoenolpyruvate. ATP + Pyruvate + Orthophosphate <=> AMP + Phosphoenolpyruvate + Diphosphate (R00206, EC 2.7.9.1). Catalysed by pyruvate, orthophosphate dikinase: CDH04_00915.
3) Phosphoenolpyruvate => Oxaloacetate. Orthophosphate + Oxaloacetate <=> H2O + Phosphoenolpyruvate + CO2 (R00345, EC 4.1.1.31). Catalysed by phosphoenolpyruvate carboxylase: CDH04_03440.
4) Oxaloacetate => (S)-Malate. (S)-Malate + NAD+ <=> Oxaloacetate + NADH + H+ (R00342, EC 1.1.1.37). Catalysed by malate dehydrogenase: CDH04_05670.
5) (S)-Malate <=> Fumarate. (S)-Malate <=> Fumarate + H2O (R01082, EC 4.2.1.2). Catalysed by fumarate hydratase, class I: CDH04_08195; fumarate hydratase, class II: fumC (CDH04_00165).
6) Fumarate <=> Succinate. Quinone + Succinate <=> Hydroquinone + Fumarate (R02164, EC 1.3.5.1). Catalysed by succinate dehydrogenase flavoprotein subunit: sdhA (CDH04_09005); succinate dehydrogenase iron-sulfur subunit: sdhB (CDH04_09000); succinate dehydrogenase cytochrome b subunit: sdhC (CDH04_09015); succinate dehydrogenase membrane anchor subunit: sdhD (CDH04_09010).
7) Succinate => Succinyl-CoA. ATP + Succinate + CoA <=> ADP + Orthophosphate + Succinyl-CoA (R00405, EC 6.2.1.5). Catalysed by succinyl-CoA synthetase alpha subunit: CDH04_03675; succinyl-CoA synthetase beta subunit: CDH04_03680.
8) Succinyl-CoA => 2-Oxoglutarate. Reaction R01197. No gene is listed for this step.
9) 2-Oxoglutarate => Isocitrate. Isocitrate + NADP+ <=> 2-Oxoglutarate + CO2 + NADPH + H+ (R00267, EC 1.1.1.42). Catalysed by isocitrate dehydrogenase: CDH04_02650.
10) Isocitrate => cis-Aconitate. Isocitrate <=> cis-Aconitate + H2O (R01900, EC 4.2.1.3). Catalysed by aconitate hydratase A / 2-methylisocitrate dehydratase: acnA (CDH04_00290).
11) cis-Aconitate => Citrate. Citrate <=> cis-Aconitate + H2O (R01325, EC 4.2.1.3). Catalysed by aconitate hydratase A / 2-methylisocitrate dehydratase: acnA.
12) Citrate => (3S)-Citryl-CoA. Reaction R01322. No gene is listed for this step.
13) (3S)-Citryl-CoA => Oxaloacetate + Acetyl-CoA. Reaction R00354. No gene is listed for this step.

Further reactions
- Acetyl-CoA => Malonyl-CoA. ATP + Acetyl-CoA + HCO3- <=> ADP + Orthophosphate + Malonyl-CoA (R00742, EC 6.4.1.2). Catalysed by acetyl-CoA carboxylase, biotin carboxylase subunit: accC (CDH04_06755); acetyl-CoA carboxylase carboxyl transferase subunit alpha: CDH04_03715; acetyl-CoA carboxylase carboxyl transferase subunit beta: CDH04_02015; acetyl-CoA carboxylase biotin carboxyl carrier protein: accB (CDH04_06750).
- 10-Formyltetrahydrofolate => 5,10-Methenyltetrahydrofolate. 5,10-Methenyltetrahydrofolate + H2O <=> 10-Formyltetrahydrofolate + H+ (R01655, EC 3.5.4.9). Catalysed by methylenetetrahydrofolate dehydrogenase (NADP+) / methenyltetrahydrofolate cyclohydrolase: CDH04_07280.
- 5,10-Methenyltetrahydrofolate => 5,10-Methylenetetrahydrofolate. 5,10-Methylenetetrahydrofolate + NADP+ <=> 5,10-Methenyltetrahydrofolate + NADPH (R01220, EC 1.5.1.5). Catalysed by methylenetetrahydrofolate dehydrogenase (NADP+) / methenyltetrahydrofolate cyclohydrolase: CDH04_07280.
- Acetate => Acetyl-CoA. ATP + Acetate + CoA <=> AMP + Diphosphate + Acetyl-CoA (R00235, EC 6.2.1.1). Catalysed by acetyl-CoA synthetase: acs (CDH04_03195).

Modules complete in this genome
- Phosphate acetyltransferase-acetate kinase pathway, acetyl-CoA => acetate (M00579)
